1,6-anhydro-N-acetylmuramate degradation in Caballeronia arvi

Class: Amino-sugar metabolism. Proteins placed by automatic annotation (unreviewed entries).

Member: anhydro-N-acetylmuramic acid kinase (EC 2.7.1.170). Genes: anmK (AWB74_03537, A0A158J908)
  1,6-anhydro-N-acetyl-beta-muramate + ATP + H2O = N-acetyl-D-muramate 6-phosphate + ADP + H(+) [RHEA:24952]
